Purine metabolism - Microbacterium foliorum
KEGG pathway mfol00230
Organism: Microbacterium foliorum (Prokaryotes > Bacteria > Actinomycetota > Microbacterium)
Genes are placed on KEGG's reference pathway by orthology. The organism may not use every step.
Class: Metabolism > Nucleotide metabolism

[De novo purine biosynthesis, PRPP + glutamine => IMP (module M00048, complete in this genome)]
(1) 5-Phospho-alpha-D-ribose 1-diphosphate + L-Glutamine => 5-Phosphoribosylamine. 5-Phosphoribosylamine + Diphosphate + L-Glutamate <=> L-Glutamine + 5-Phospho-alpha-D-ribose 1-diphosphate + H2O (R01072, EC 2.4.2.14). Catalysed by amidophosphoribosyltransferase: DXT68_02155.
(2) 5-Phosphoribosylamine => 5'-Phosphoribosylglycinamide. ATP + 5-Phosphoribosylamine + Glycine <=> ADP + Orthophosphate + 5'-Phosphoribosylglycinamide (R04144, EC 6.3.4.13). Catalysed by phosphoribosylamine---glycine ligase: DXT68_02125.
(3) 5'-Phosphoribosylglycinamide => 5'-Phosphoribosyl-N-formylglycinamide. 10-Formyltetrahydrofolate + 5'-Phosphoribosylglycinamide <=> Tetrahydrofolate + 5'-Phosphoribosyl-N-formylglycinamide (R04325, EC 2.1.2.2). Catalysed by phosphoribosylglycinamide formyltransferase 1: DXT68_04625.
(4) 5'-Phosphoribosyl-N-formylglycinamide => 2-(Formamido)-N1-(5'-phosphoribosyl)acetamidine. ATP + 5'-Phosphoribosyl-N-formylglycinamide + L-Glutamine + H2O <=> ADP + Orthophosphate + 2-(Formamido)-N1-(5'-phosphoribosyl)acetamidine + L-Glutamate (R04463, EC 6.3.5.3). Catalysed by phosphoribosylformylglycinamidine synthase subunit PurS: DXT68_02035; phosphoribosylformylglycinamidine synthase subunit PurQ / glutaminase: DXT68_02030; phosphoribosylformylglycinamidine synthase subunit PurL: DXT68_00930.
(5) 2-(Formamido)-N1-(5'-phosphoribosyl)acetamidine => Aminoimidazole ribotide. ATP + 2-(Formamido)-N1-(5'-phosphoribosyl)acetamidine <=> ADP + Orthophosphate + Aminoimidazole ribotide (R04208, EC 6.3.3.1). Catalysed by phosphoribosylformylglycinamidine cyclo-ligase: DXT68_02150.
(6) Aminoimidazole ribotide => 5-Carboxyamino-1-(5-phospho-D-ribosyl)imidazole. ATP + Aminoimidazole ribotide + HCO3- <=> ADP + Orthophosphate + 5-Carboxyamino-1-(5-phospho-D-ribosyl)imidazole (R07404, EC 6.3.4.18). Catalysed by 5-(carboxyamino)imidazole ribonucleotide synthase: DXT68_05960.
(7) 5-Carboxyamino-1-(5-phospho-D-ribosyl)imidazole <=> 1-(5-Phospho-D-ribosyl)-5-amino-4-imidazolecarboxylate (R07405, EC 5.4.99.18). Catalysed by 5-(carboxyamino)imidazole ribonucleotide mutase: purE (DXT68_05965).
(8) 1-(5-Phospho-D-ribosyl)-5-amino-4-imidazolecarboxylate <=> 1-(5'-Phosphoribosyl)-5-amino-4-(N-succinocarboxamide)-imidazole. Reaction R04591. No gene is listed for this step.
(9) 1-(5'-Phosphoribosyl)-5-amino-4-(N-succinocarboxamide)-imidazole <=> 1-(5'-Phosphoribosyl)-5-amino-4-imidazolecarboxamide. 1-(5'-Phosphoribosyl)-5-amino-4-(N-succinocarboxamide)-imidazole <=> Fumarate + 1-(5'-Phosphoribosyl)-5-amino-4-imidazolecarboxamide (R04559, EC 4.3.2.2). Catalysed by adenylosuccinate lyase: DXT68_16210.
(10) 1-(5'-Phosphoribosyl)-5-amino-4-imidazolecarboxamide => 1-(5'-Phosphoribosyl)-5-formamido-4-imidazolecarboxamide. 10-Formyltetrahydrofolate + 1-(5'-Phosphoribosyl)-5-amino-4-imidazolecarboxamide <=> Tetrahydrofolate + 1-(5'-Phosphoribosyl)-5-formamido-4-imidazolecarboxamide (R04560, EC 2.1.2.3). Catalysed by phosphoribosylaminoimidazolecarboxamide formyltransferase / IMP cyclohydrolase: DXT68_04630.
(11) 1-(5'-Phosphoribosyl)-5-formamido-4-imidazolecarboxamide <=> IMP. IMP + H2O <=> 1-(5'-Phosphoribosyl)-5-formamido-4-imidazolecarboxamide (R01127, EC 3.5.4.10). Catalysed by phosphoribosylaminoimidazolecarboxamide formyltransferase / IMP cyclohydrolase: DXT68_04630.

[Guanine ribonucleotide biosynthesis, IMP => GDP,GTP (module M00050, complete in this genome)]
(1) IMP => Xanthosine 5'-phosphate. IMP + NAD+ + H2O <=> Xanthosine 5'-phosphate + NADH + H+ (R01130, EC 1.1.1.205). Catalysed by IMP dehydrogenase: DXT68_04410, DXT68_04455.
(2) Xanthosine 5'-phosphate => GMP. ATP + Xanthosine 5'-phosphate + Ammonia <=> AMP + Diphosphate + GMP (R01230, EC 6.3.5.2). Catalysed by GMP synthase (glutamine-hydrolysing): DXT68_13660, DXT68_04520. Alternatively: ATP + Xanthosine 5'-phosphate + L-Glutamine + H2O <=> AMP + Diphosphate + GMP + L-Glutamate (R01231, EC 6.3.5.2). Catalysed by GMP synthase (glutamine-hydrolysing): DXT68_13660, DXT68_04520.
(3) GMP <=> GDP. ATP + GMP <=> ADP + GDP (R00332, EC 2.7.4.8). Catalysed by guanylate kinase: DXT68_08405.
(4) GDP <=> GTP. ATP + GDP <=> ADP + GTP (R00330, EC 2.7.4.6). Catalysed by nucleoside-diphosphate kinase: DXT68_10095.

[Adenine ribonucleotide biosynthesis, IMP => ADP,ATP (module M00049, complete in this genome)]
(1) IMP => N6-(1,2-Dicarboxyethyl)-AMP. GTP + IMP + L-Aspartate <=> GDP + Orthophosphate + N6-(1,2-Dicarboxyethyl)-AMP (R01135, EC 6.3.4.4). Catalysed by adenylosuccinate synthase: DXT68_00625.
(2) N6-(1,2-Dicarboxyethyl)-AMP => AMP. N6-(1,2-Dicarboxyethyl)-AMP <=> Fumarate + AMP (R01083, EC 4.3.2.2). Catalysed by adenylosuccinate lyase: DXT68_16210.
(3) AMP <=> ADP. ATP + AMP <=> 2 ADP (R00127, EC 2.7.4.3). Catalysed by adenylate kinase: DXT68_13130.
(4) ADP <=> ATP. ATP + NDP <=> ADP + Nucleoside triphosphate (R00331, EC 2.7.4.6). Catalysed by nucleoside-diphosphate kinase: DXT68_10095.

[Deoxyribonucleotide biosynthesis, ADP/GDP/CDP/UDP => dATP/dGTP/dCTP/dUTP (module M00053, complete in this genome)]
(1) ADP => dADP. dADP + Thioredoxin disulfide + H2O <=> Thioredoxin + ADP (R02017, EC 1.17.4.1). Catalysed by ribonucleoside-diphosphate reductase alpha chain: nrdE (DXT68_11985); ribonucleoside-diphosphate reductase beta chain: nrdF (DXT68_11980).
(2) dADP <=> dATP. ATP + dADP <=> ADP + dATP (R01137, EC 2.7.4.6). Catalysed by nucleoside-diphosphate kinase: DXT68_10095.
(3) New starting compound: GDP => dGDP. dGDP + Thioredoxin disulfide + H2O <=> GDP + Thioredoxin (R02019, EC 1.17.4.1). Catalysed by ribonucleoside-diphosphate reductase alpha chain: nrdE; ribonucleoside-diphosphate reductase beta chain: nrdF.
(4) dGDP <=> dGTP. ATP + dGDP <=> ADP + dGTP (R01857, EC 2.7.4.6). Catalysed by nucleoside-diphosphate kinase: DXT68_10095.
(5) New starting compound: CDP => dCDP. dCDP + Thioredoxin disulfide + H2O <=> Thioredoxin + CDP (R02024, EC 1.17.4.1). Catalysed by ribonucleoside-diphosphate reductase alpha chain: nrdE; ribonucleoside-diphosphate reductase beta chain: nrdF.
(6) dCDP => dCTP. ATP + dCDP <=> ADP + dCTP (R02326, EC 2.7.4.6). Catalysed by nucleoside-diphosphate kinase: DXT68_10095.
(7) New starting compound: UDP => dUDP. dUDP + Thioredoxin disulfide + H2O <=> Thioredoxin + UDP (R02018, EC 1.17.4.1). Catalysed by ribonucleoside-diphosphate reductase alpha chain: nrdE; ribonucleoside-diphosphate reductase beta chain: nrdF.
(8) dUDP => dUTP. ATP + dUDP <=> ADP + dUTP (R02331, EC 2.7.4.6). Catalysed by nucleoside-diphosphate kinase: DXT68_10095.

[Adenine ribonucleotide degradation, AMP => Urate (module M00958, partly present)]
(1) AMP => IMP. Reaction R00181. No gene is listed for this step.
(2) IMP => Inosine. IMP + H2O <=> Inosine + Orthophosphate (R01126, EC 3.1.3.5). Catalysed by 5'-nucleotidase: DXT68_04465; 5'-nucleotidase: DXT68_15385.
(3) From the substrate of step 1: AMP => Adenosine. AMP + H2O <=> Adenosine + Orthophosphate (R00183, EC 3.1.3.5). Catalysed by 5'-nucleotidase: DXT68_04465; 5'-nucleotidase: DXT68_15385.
(4) Adenosine => Inosine. Adenosine + H2O <=> Inosine + Ammonia (R01560, EC 3.5.4.4). Catalysed by adenosine deaminase: DXT68_11450.
(5) Inosine <=> Hypoxanthine. Inosine + Orthophosphate <=> Hypoxanthine + alpha-D-Ribose 1-phosphate (R01863, EC 2.4.2.1). Catalysed by purine-nucleoside phosphorylase: DXT68_11385; purine-nucleoside phosphorylase: deoD (DXT68_01660).
(6) Hypoxanthine => Xanthine. Reaction R01768 or R01769. No gene is listed for this step.
(7) Xanthine => Urate. Reaction R02103 or R02107. No gene is listed for this step.

[Guanine ribonucleotide degradation, GMP => Urate (module M00959, partly present)]
(1) GMP => Guanosine. GMP + H2O <=> Guanosine + Orthophosphate (R01227, EC 3.1.3.5). Catalysed by 5'-nucleotidase: DXT68_04465; 5'-nucleotidase: DXT68_15385.
(2) Guanosine <=> Guanine. Guanosine + Orthophosphate <=> Guanine + alpha-D-Ribose 1-phosphate (R02147, EC 2.4.2.1). Catalysed by purine-nucleoside phosphorylase: DXT68_11385; purine-nucleoside phosphorylase: deoD.
(3) Guanine => Xanthine. Reaction R01676. No gene is listed for this step.
(4) Xanthine => Urate. Reaction R02103 or R02107. No gene is listed for this step.

[Further reactions]
* D-Ribose 5-phosphate => 5-Phospho-alpha-D-ribose 1-diphosphate. ATP + D-Ribose 5-phosphate <=> AMP + 5-Phospho-alpha-D-ribose 1-diphosphate (R01049, EC 2.7.6.1). Catalysed by ribose-phosphate pyrophosphokinase: DXT68_11575.
* 1-(5'-Phosphoribosyl)-5-amino-4-imidazolecarboxamide <=> 5-Amino-4-imidazolecarboxyamide. 1-(5'-Phosphoribosyl)-5-amino-4-imidazolecarboxamide + Diphosphate <=> 5-Amino-4-imidazolecarboxyamide + 5-Phospho-alpha-D-ribose 1-diphosphate (R04378, EC 2.4.2.7). Catalysed by adenine phosphoribosyltransferase: DXT68_02040.
* Hypoxanthine => IMP. IMP + Diphosphate <=> Hypoxanthine + 5-Phospho-alpha-D-ribose 1-diphosphate (R01132, EC 2.4.2.8). Catalysed by hypoxanthine phosphoribosyltransferase: hpt (DXT68_03000).
* Adenine <=> Deoxyadenosine. Deoxyadenosine + Orthophosphate <=> Adenine + 2-Deoxy-D-ribose 1-phosphate (R02557, EC 2.4.2.1). Catalysed by purine-nucleoside phosphorylase: DXT68_11385; purine-nucleoside phosphorylase: deoD.
* dAMP <=> dADP. ATP + dAMP <=> ADP + dADP (R01547, EC 2.7.4.3). Catalysed by adenylate kinase: DXT68_13130.
* dAMP <=> Deoxyadenosine. dAMP + H2O <=> Deoxyadenosine + Orthophosphate (R02088, EC 3.1.3.5). Catalysed by 5'-nucleotidase: DXT68_04465; 5'-nucleotidase: DXT68_15385.
* Deoxyadenosine => Deoxyinosine. Deoxyadenosine + H2O <=> Deoxyinosine + Ammonia (R02556, EC 3.5.4.4). Catalysed by adenosine deaminase: DXT68_11450.
* Deoxyinosine <=> Hypoxanthine. Deoxyinosine + Orthophosphate <=> Hypoxanthine + 2-Deoxy-D-ribose 1-phosphate (R02748, EC 2.4.2.1). Catalysed by purine-nucleoside phosphorylase: DXT68_11385; purine-nucleoside phosphorylase: deoD.
* AMP <=> Adenine. AMP + Diphosphate <=> Adenine + 5-Phospho-alpha-D-ribose 1-diphosphate (R00190, EC 2.4.2.7). Catalysed by adenine phosphoribosyltransferase: DXT68_02040.
* Adenosine <=> Adenine. Adenosine + Orthophosphate <=> Adenine + alpha-D-Ribose 1-phosphate (R01561, EC 2.4.2.1). Catalysed by purine-nucleoside phosphorylase: DXT68_11385; purine-nucleoside phosphorylase: deoD.
* Xanthine => Xanthosine 5'-phosphate. Xanthosine 5'-phosphate + Diphosphate <=> Xanthine + 5-Phospho-alpha-D-ribose 1-diphosphate (R02142, EC 2.4.2.8). Catalysed by hypoxanthine phosphoribosyltransferase: hpt.
* Xanthosine 5'-phosphate => Xanthosine. Xanthosine 5'-phosphate + H2O <=> Xanthosine + Orthophosphate (R02719, EC 3.1.3.5). Catalysed by 5'-nucleotidase: DXT68_04465; 5'-nucleotidase: DXT68_15385.
* Xanthosine <=> Xanthine. Xanthosine + Orthophosphate <=> Xanthine + alpha-D-Ribose 1-phosphate (R02297, EC 2.4.2.1). Catalysed by purine-nucleoside phosphorylase: DXT68_11385; purine-nucleoside phosphorylase: deoD.
* (S)-Ureidoglycolate <=> Urea + Glyoxylate. (S)-Ureidoglycolate <=> Glyoxylate + Urea (R00776, EC 4.3.2.3). Catalysed by ureidoglycolate lyase: DXT68_06870.
* ADP => P1,P4-Bis(5'-adenosyl)tetraphosphate. ADP + ATP <=> Orthophosphate + P1,P4-Bis(5'-adenosyl)tetraphosphate (R00126, EC 2.7.7.53). Catalysed by ATP adenylyltransferase: DXT68_08655.
* 3',5'-Cyclic AMP => AMP. 3',5'-Cyclic AMP + H2O <=> AMP (R00191, EC 3.1.4.53). Catalysed by 3',5'-cyclic-AMP phosphodiesterase: DXT68_01140, DXT68_06860.
* GMP => IMP. IMP + Ammonia + NADP+ <=> GMP + NADPH + H+ (R01134, EC 1.7.1.7). Catalysed by GMP reductase: DXT68_06305.
* Guanine => GMP. GMP + Diphosphate <=> Guanine + 5-Phospho-alpha-D-ribose 1-diphosphate (R01229, EC 2.4.2.8). Catalysed by hypoxanthine phosphoribosyltransferase: hpt.
* dGTP => dGMP. dGTP + H2O <=> dGMP + Diphosphate (R01855, EC 3.6.1.-). Catalysed by XTP/dITP diphosphohydrolase: rdgB (DXT68_11290).
* dGMP <=> Deoxyguanosine. dGMP + H2O <=> Deoxyguanosine + Orthophosphate (R01968, EC 3.1.3.5). Catalysed by 5'-nucleotidase: DXT68_04465; 5'-nucleotidase: DXT68_15385.
* dGMP <=> dGDP. ATP + dGMP <=> ADP + dGDP (R02090, EC 2.7.4.8). Catalysed by guanylate kinase: DXT68_08405.
* N6-Succino-2-amino-2'-deoxyadenylate => dZMP. N6-Succino-2-amino-2'-deoxyadenylate <=> dZMP + Fumarate (R12851, EC 4.3.2.2). Catalysed by adenylosuccinate lyase: DXT68_16210.
* dZMP => dZDP. dZMP + ATP <=> dZDP + ADP (R12852, EC 2.7.4.8). Catalysed by guanylate kinase: DXT68_08405.
* dZDP => dZTP. dZDP + ATP <=> dZTP + ADP (R12853, EC 2.7.4.6). Catalysed by nucleoside-diphosphate kinase: DXT68_10095.
* Deoxyguanosine <=> Guanine. Deoxyguanosine + Orthophosphate <=> Guanine + 2-Deoxy-D-ribose 1-phosphate (R01969, EC 2.4.2.1). Catalysed by purine-nucleoside phosphorylase: DXT68_11385; purine-nucleoside phosphorylase: deoD.
* dGTP => Deoxyguanosine. dGTP + H2O <=> Deoxyguanosine + Triphosphate (R01856, EC 3.1.5.1). Catalysed by dGTPase: DXT68_09645, dgt (DXT68_11950).
* GTP => Guanosine 3'-diphosphate 5'-triphosphate. ATP + GTP <=> AMP + Guanosine 3'-diphosphate 5'-triphosphate (R00429, EC 2.7.6.5). Catalysed by GTP diphosphokinase / guanosine-3',5'-bis(diphosphate) 3'-diphosphatase: DXT68_08580; GTP pyrophosphokinase: DXT68_01875.
* Guanosine 3'-diphosphate 5'-triphosphate <=> Guanosine 3',5'-bis(diphosphate). Guanosine 3'-diphosphate 5'-triphosphate + H2O <=> Guanosine 3',5'-bis(diphosphate) + Orthophosphate (R03409, EC 3.6.1.11, 3.6.1.40). Catalysed by exopolyphosphatase / guanosine-5'-triphosphate,3'-diphosphate pyrophosphatase: DXT68_04305.
* Guanosine 3',5'-bis(diphosphate) <=> GDP. Guanosine 3',5'-bis(diphosphate) + H2O <=> GDP + Diphosphate (R00336, EC 3.1.7.2). Catalysed by GTP diphosphokinase / guanosine-3',5'-bis(diphosphate) 3'-diphosphatase: DXT68_08580.
* IDP <=> ITP. ATP + IDP <=> ADP + ITP (R00722, EC 2.7.4.6). Catalysed by nucleoside-diphosphate kinase: DXT68_10095.
* ITP => IMP. ITP + H2O <=> IMP + Diphosphate (R00720, EC 3.6.1.66). Catalysed by XTP/dITP diphosphohydrolase: rdgB.
* ADP-ribose => D-Ribose 5-phosphate. ADP-ribose + H2O <=> AMP + D-Ribose 5-phosphate (R01054, EC 3.6.1.13, 3.6.1.-). Catalysed by ADP-ribose diphosphatase: DXT68_10155.
* alpha-D-Ribose 1-phosphate <=> D-Ribose 5-phosphate (R01057, EC 5.4.2.2). Catalysed by phosphoglucomutase: DXT68_14490.
* XTP => Xanthosine 5'-phosphate. XTP + H2O <=> Xanthosine 5'-phosphate + Diphosphate (R02720, EC 3.6.1.66). Catalysed by XTP/dITP diphosphohydrolase: rdgB.
* dIDP <=> dITP. ATP + dIDP <=> ADP + dITP (R03530, EC 2.7.4.6). Catalysed by nucleoside-diphosphate kinase: DXT68_10095.
* dITP => 2'-Deoxyinosine 5'-phosphate. dITP + H2O <=> 2'-Deoxyinosine 5'-phosphate + Diphosphate (R03531, EC 3.6.1.66). Catalysed by XTP/dITP diphosphohydrolase: rdgB.
* Adenylyl sulfate => P1,P4-Bis(5'-adenosyl)tetraphosphate. Adenylyl sulfate + ATP <=> Sulfate + P1,P4-Bis(5'-adenosyl)tetraphosphate (R01618, EC 2.7.7.53). Catalysed by ATP adenylyltransferase: DXT68_08655.

[Modules complete in this genome]
* De novo purine biosynthesis, PRPP + glutamine => IMP (M00048)
* Adenine ribonucleotide biosynthesis, IMP => ADP,ATP (M00049)
* Guanine ribonucleotide biosynthesis, IMP => GDP,GTP (M00050)
* Deoxyribonucleotide biosynthesis, ADP/GDP/CDP/UDP => dATP/dGTP/dCTP/dUTP (M00053)
* PRPP biosynthesis, ribose-5P => PRPP (M00005)
